Thiamine biosynthesis in Microvenator marinus V1718

Genome GCF_007993755.1 (Myxococcota); 6 of 11 orthologous groups present.

- ThiC, 4-amino-2-methyl-5-hydroxymethylpyrimidine (HMP) synthase ThiC (COG0422; EC 4.1.99.17): FRD01_RS17075 (WP_146961774.1, 523 aa)
  5-amino-1-(5-phospho-beta-D-ribosyl)imidazole + S-adenosyl-L-methionine = 4-amino-2-methyl-5-(phosphooxymethyl)pyrimidine + CO + 5'-deoxyadenosine + formate + L-methionine + 3 H(+)
- ThiD, Hydroxymethylpyrimidine/phosphomethylpyrimidine kinase (COG0351; EC 2.7.1.49;EC 2.7.4.7): FRD01_RS13355 (WP_146960415.1, 279 aa), FRD01_RS14420 (WP_146960803.1, 269 aa)
  4-amino-5-hydroxymethyl-2-methylpyrimidine + ATP = 4-amino-2-methyl-5-(phosphooxymethyl)pyrimidine + ADP + H(+); 4-amino-2-methyl-5-(phosphooxymethyl)pyrimidine + ATP = 4-amino-2-methyl-5-(diphosphooxymethyl)pyrimidine + ADP
- ThiS, Sulfur carrier protein ThiS (COG2104): FRD01_RS11505 (WP_249756193.1, 71 aa)
- ThiE, Thiamine monophosphate synthase (COG0352; EC 2.5.1.3): FRD01_RS07130 (WP_146958702.1, 217 aa), FRD01_RS11495 (WP_249756192.1, 191 aa)
  (1) 2-[(2R,5Z)-2-carboxy-4-methylthiazol-5(2H)-ylidene]ethyl phosphate + 4-amino-2-methyl-5-(diphosphooxymethyl)pyrimidine + 2 H(+) = thiamine phosphate + CO2 + diphosphate. (2) 2-(2-carboxy-4-methylthiazol-5-yl)ethyl phosphate + 4-amino-2-methyl-5-(diphosphooxymethyl)pyrimidine + 2 H(+) = thiamine phosphate + CO2 + diphosphate. (3) 4-methyl-5-(2-phosphooxyethyl)-thiazole + 4-amino-2-methyl-5-(diphosphooxymethyl)pyrimidine + H(+) = thiamine phosphate + diphosphate
- ThiG, Thiazole synthase ThiGH, ThiG subunit (COG2022; EC 2.8.1.10): FRD01_RS11500 (WP_146959747.1, 257 aa)
  [ThiS sulfur-carrier protein]-C-terminal-Gly-aminoethanethioate + 2-iminoacetate + 1-deoxy-D-xylulose 5-phosphate = [ThiS sulfur-carrier protein]-C-terminal Gly-Gly + 2-[(2R,5Z)-2-carboxy-4-methylthiazol-5(2H)-ylidene]ethyl phosphate + 2 H2O + H(+)
- ThiL, Thiamine monophosphate kinase (COG0611; EC 2.7.4.16): FRD01_RS21845 (WP_146963058.1, 332 aa)
  thiamine phosphate + ATP = thiamine diphosphate + ADP
Not found in this genome: ThiI (COG0301), ThiH (COG1060), ThiM (COG2145), ThiN (COG1564), ThiR (COG1992)
